One subsystem of EMBL GEMs Bordetella holmesii ATCC 51541, a genome-scale metabolic model of Bordetella holmesii ATCC 51541: 8 reactions and 10 genes.
The model file names no subsystems; reactions are grouped by the subsystem or pathway that their identifiers have in BiGG, VMH, KEGG or MetaCyc, so a group may be only a fragment of its pathway.

reaction | equation | compartment | EC | gene rule | PMID
L-alanine transaminase | 2-Oxoglutarate + L-Alanine <=> L-Glutamate + Pyruvate | cytosol | 2.6.1.2 | alaC [WP_005012659_1] or LK440_RS09295 [WP_005013387_1] | -
Aspartate transaminase | 2-Oxoglutarate + L-Aspartate <=> L-Glutamate + Oxaloacetate | cytosol | 2.6.1.1 | WP_005013551.1 or pdxR [WP_005014278_1] or LK440_RS16665 [WP_025341277_1] | -
Aspartate semialdehyde dehydrogenase  irreversible | 4-Phospho-L-aspartate + H+ + NADPH => L-Aspartate 4-semialdehyde + NADP+ + Phosphate | cytosol | 1.2.1.11 | asd [WP_005013618_1] | -
L-asparaginase | L-Asparagine + H2O => L-Aspartate + Ammonium | periplasm | 3.5.1.38 | LK440_RS16635 [WP_005017228_1] | -
D-Amino acid dehydrogenase | D-Alanine + FAD + H2O => FADH2 + Ammonium + Pyruvate | cytosol | 1.4.99.1 | LK440_RS10315 [WP_005012970_1] | -
L-asparaginase | L-Asparagine + H2O => L-Aspartate + Ammonium | cytosol | 3.5.1.38 | LK440_RS12275 [WP_005012276_1] or LK440_RS16635 [WP_005017228_1] | -
Asparagine synthase (glutamine-hydrolysing) | L-Aspartate + ATP + L-Glutamine + H2O => AMP + L-Asparagine + L-Glutamate + H+ + Diphosphate | cytosol | 6.3.5.4 | asnB [WP_005015470_1] or asnB [WP_005017410_1] | -
Asparagine synthetase | L-Aspartate + ATP + Ammonium => AMP + L-Asparagine + H+ + Diphosphate | cytosol | 6.3.1.1 | LK440_RS16635 [WP_005017228_1] | -

Subsystem: Alanine and Aspartate Metabolism